Tp57577_TGAC_v2_gene27809 targets
Trifolium pratense, PlantRegMap

Method: promoter motif matches that lie in conserved elements or pass the FunTFBS conservation filter

Targets with a functional binding site (FunTFBS) (277):
Tp57577_TGAC_v2_gene17049, Tp57577_TGAC_v2_gene27322, Tp57577_TGAC_v2_gene37174, Tp57577_TGAC_v2_gene5645, Tp57577_TGAC_v2_gene35204, Tp57577_TGAC_v2_gene6948, Tp57577_TGAC_v2_gene32380, Tp57577_TGAC_v2_gene38108, Tp57577_TGAC_v2_gene36450, Tp57577_TGAC_v2_gene13584, Tp57577_TGAC_v2_gene11728, Tp57577_TGAC_v2_gene32564, Tp57577_TGAC_v2_gene10321, Tp57577_TGAC_v2_gene4055, Tp57577_TGAC_v2_gene39015, Tp57577_TGAC_v2_gene17480, Tp57577_TGAC_v2_gene29823, Tp57577_TGAC_v2_gene15373, Tp57577_TGAC_v2_gene9552, Tp57577_TGAC_v2_gene1979, Tp57577_TGAC_v2_gene14111, Tp57577_TGAC_v2_gene8243, Tp57577_TGAC_v2_gene9908, Tp57577_TGAC_v2_gene24075, Tp57577_TGAC_v2_gene33950,
Tp57577_TGAC_v2_gene36399, Tp57577_TGAC_v2_gene28965, Tp57577_TGAC_v2_gene39083, Tp57577_TGAC_v2_gene17258, Tp57577_TGAC_v2_gene18406, Tp57577_TGAC_v2_gene25967, Tp57577_TGAC_v2_gene21611, Tp57577_TGAC_v2_gene24058, Tp57577_TGAC_v2_gene37410, Tp57577_TGAC_v2_gene10330, Tp57577_TGAC_v2_gene31759, Tp57577_TGAC_v2_gene15543, Tp57577_TGAC_v2_gene38148, Tp57577_TGAC_v2_gene25688, Tp57577_TGAC_v2_gene32663, Tp57577_TGAC_v2_gene6199, Tp57577_TGAC_v2_gene21136, Tp57577_TGAC_v2_gene6490, Tp57577_TGAC_v2_gene26074, Tp57577_TGAC_v2_gene29764, Tp57577_TGAC_v2_gene18405, Tp57577_TGAC_v2_gene17217, Tp57577_TGAC_v2_gene14471, Tp57577_TGAC_v2_gene32620, Tp57577_TGAC_v2_gene14531,
Tp57577_TGAC_v2_gene6749, Tp57577_TGAC_v2_gene18550, Tp57577_TGAC_v2_gene32436, Tp57577_TGAC_v2_gene6029, Tp57577_TGAC_v2_gene25406, Tp57577_TGAC_v2_gene37143, Tp57577_TGAC_v2_gene28157, Tp57577_TGAC_v2_gene24189, Tp57577_TGAC_v2_gene33573, Tp57577_TGAC_v2_gene34031, Tp57577_TGAC_v2_gene31850, Tp57577_TGAC_v2_gene37944, Tp57577_TGAC_v2_gene29432, Tp57577_TGAC_v2_gene27732, Tp57577_TGAC_v2_gene19549, Tp57577_TGAC_v2_gene23671, Tp57577_TGAC_v2_gene36983, Tp57577_TGAC_v2_gene6467, Tp57577_TGAC_v2_gene30730, Tp57577_TGAC_v2_gene8194, Tp57577_TGAC_v2_gene2892, Tp57577_TGAC_v2_gene1024, Tp57577_TGAC_v2_gene11247, Tp57577_TGAC_v2_gene38373, Tp57577_TGAC_v2_gene21747,
Tp57577_TGAC_v2_gene34732, Tp57577_TGAC_v2_gene1727, Tp57577_TGAC_v2_gene3113, Tp57577_TGAC_v2_gene31904, Tp57577_TGAC_v2_gene36728, Tp57577_TGAC_v2_gene22866, Tp57577_TGAC_v2_gene21287, Tp57577_TGAC_v2_gene23163, Tp57577_TGAC_v2_gene2221, Tp57577_TGAC_v2_gene18552, Tp57577_TGAC_v2_gene18307, Tp57577_TGAC_v2_gene2408, Tp57577_TGAC_v2_gene13132, Tp57577_TGAC_v2_gene37870, Tp57577_TGAC_v2_gene26657, Tp57577_TGAC_v2_gene21238, Tp57577_TGAC_v2_gene10755, Tp57577_TGAC_v2_gene8610, Tp57577_TGAC_v2_gene3658, Tp57577_TGAC_v2_gene16617, Tp57577_TGAC_v2_gene5719, Tp57577_TGAC_v2_gene5962, Tp57577_TGAC_v2_gene21619, Tp57577_TGAC_v2_gene28869, Tp57577_TGAC_v2_gene25044,
Tp57577_TGAC_v2_gene5570, Tp57577_TGAC_v2_gene38742, Tp57577_TGAC_v2_gene37576, Tp57577_TGAC_v2_gene17779, Tp57577_TGAC_v2_gene1941, Tp57577_TGAC_v2_gene4877, Tp57577_TGAC_v2_gene16206, Tp57577_TGAC_v2_gene37788, Tp57577_TGAC_v2_gene13988, Tp57577_TGAC_v2_gene11658, Tp57577_TGAC_v2_gene30162, Tp57577_TGAC_v2_gene1136, Tp57577_TGAC_v2_gene37606, Tp57577_TGAC_v2_gene410, Tp57577_TGAC_v2_gene2061, Tp57577_TGAC_v2_gene24931, Tp57577_TGAC_v2_gene3126, Tp57577_TGAC_v2_gene32335, Tp57577_TGAC_v2_gene36731, Tp57577_TGAC_v2_gene4608, Tp57577_TGAC_v2_gene3370, Tp57577_TGAC_v2_gene11581, Tp57577_TGAC_v2_gene34718, Tp57577_TGAC_v2_gene23284, Tp57577_TGAC_v2_gene10624,
Tp57577_TGAC_v2_gene30568, Tp57577_TGAC_v2_gene8627, Tp57577_TGAC_v2_gene31610, Tp57577_TGAC_v2_gene2935, Tp57577_TGAC_v2_gene4317, Tp57577_TGAC_v2_gene37153, Tp57577_TGAC_v2_gene13694, Tp57577_TGAC_v2_gene30174, Tp57577_TGAC_v2_gene22093, Tp57577_TGAC_v2_gene25826, Tp57577_TGAC_v2_gene6211, Tp57577_TGAC_v2_gene3168, Tp57577_TGAC_v2_gene15555, Tp57577_TGAC_v2_gene29842, Tp57577_TGAC_v2_gene11275, Tp57577_TGAC_v2_gene5950, Tp57577_TGAC_v2_gene23748, Tp57577_TGAC_v2_gene7587, Tp57577_TGAC_v2_gene11742, Tp57577_TGAC_v2_gene4607, Tp57577_TGAC_v2_gene18695, Tp57577_TGAC_v2_gene15802, Tp57577_TGAC_v2_gene15668, Tp57577_TGAC_v2_gene37729, Tp57577_TGAC_v2_gene31608,
Tp57577_TGAC_v2_gene2089, Tp57577_TGAC_v2_gene11293, Tp57577_TGAC_v2_gene33769, Tp57577_TGAC_v2_gene3240, Tp57577_TGAC_v2_gene32351, Tp57577_TGAC_v2_gene33342, Tp57577_TGAC_v2_gene14864, Tp57577_TGAC_v2_gene28995, Tp57577_TGAC_v2_gene3462, Tp57577_TGAC_v2_gene10731, Tp57577_TGAC_v2_gene8235, Tp57577_TGAC_v2_gene17683, Tp57577_TGAC_v2_gene5800, Tp57577_TGAC_v2_gene11874, Tp57577_TGAC_v2_gene711, Tp57577_TGAC_v2_gene37089, Tp57577_TGAC_v2_gene35678, Tp57577_TGAC_v2_gene25473, Tp57577_TGAC_v2_gene13504, Tp57577_TGAC_v2_gene5678, Tp57577_TGAC_v2_gene6550, Tp57577_TGAC_v2_gene19062, Tp57577_TGAC_v2_gene14051, Tp57577_TGAC_v2_gene8900, Tp57577_TGAC_v2_gene23443,
Tp57577_TGAC_v2_gene19209, Tp57577_TGAC_v2_gene13947, Tp57577_TGAC_v2_gene26394, Tp57577_TGAC_v2_gene14001, Tp57577_TGAC_v2_gene33648, Tp57577_TGAC_v2_gene38932, Tp57577_TGAC_v2_gene31540, Tp57577_TGAC_v2_gene6370, Tp57577_TGAC_v2_gene5707, Tp57577_TGAC_v2_gene17870, Tp57577_TGAC_v2_gene26241, Tp57577_TGAC_v2_gene1813, Tp57577_TGAC_v2_gene18161, Tp57577_TGAC_v2_gene4672, Tp57577_TGAC_v2_gene5349, Tp57577_TGAC_v2_gene2755, Tp57577_TGAC_v2_gene21919, Tp57577_TGAC_v2_gene17572, Tp57577_TGAC_v2_gene10034, Tp57577_TGAC_v2_gene26231, Tp57577_TGAC_v2_gene18868, Tp57577_TGAC_v2_gene22806, Tp57577_TGAC_v2_gene22576, Tp57577_TGAC_v2_gene13652, Tp57577_TGAC_v2_gene31776,
Tp57577_TGAC_v2_gene27945, Tp57577_TGAC_v2_gene14594, Tp57577_TGAC_v2_gene20984, Tp57577_TGAC_v2_gene22366, Tp57577_TGAC_v2_gene11737, Tp57577_TGAC_v2_gene19223, Tp57577_TGAC_v2_gene26069, Tp57577_TGAC_v2_gene26673, Tp57577_TGAC_v2_gene35533, Tp57577_TGAC_v2_gene1544, Tp57577_TGAC_v2_gene710, Tp57577_TGAC_v2_gene13971, Tp57577_TGAC_v2_gene12610, Tp57577_TGAC_v2_gene15335, Tp57577_TGAC_v2_gene10770, Tp57577_TGAC_v2_gene32136, Tp57577_TGAC_v2_gene7812, Tp57577_TGAC_v2_gene25923, Tp57577_TGAC_v2_gene2499, Tp57577_TGAC_v2_gene16813, Tp57577_TGAC_v2_gene12920, Tp57577_TGAC_v2_gene33943, Tp57577_TGAC_v2_gene5612, Tp57577_TGAC_v2_gene27105, Tp57577_TGAC_v2_gene5282,
Tp57577_TGAC_v2_gene25359, Tp57577_TGAC_v2_gene33578, Tp57577_TGAC_v2_gene4742, Tp57577_TGAC_v2_gene11578, Tp57577_TGAC_v2_gene11582, Tp57577_TGAC_v2_gene23915, Tp57577_TGAC_v2_gene12829, Tp57577_TGAC_v2_gene19799, Tp57577_TGAC_v2_gene37492, Tp57577_TGAC_v2_gene34827, Tp57577_TGAC_v2_gene34860, Tp57577_TGAC_v2_gene30661, Tp57577_TGAC_v2_gene18855, Tp57577_TGAC_v2_gene13089, Tp57577_TGAC_v2_gene14217, Tp57577_TGAC_v2_gene29468, Tp57577_TGAC_v2_gene18556, Tp57577_TGAC_v2_gene36963, Tp57577_TGAC_v2_gene33867, Tp57577_TGAC_v2_gene10389, Tp57577_TGAC_v2_gene6169, Tp57577_TGAC_v2_gene8824, Tp57577_TGAC_v2_gene29559, Tp57577_TGAC_v2_gene29171, Tp57577_TGAC_v2_gene27919,
Tp57577_TGAC_v2_gene13261, Tp57577_TGAC_v2_gene37532, Tp57577_TGAC_v2_gene16202, Tp57577_TGAC_v2_gene27935, Tp57577_TGAC_v2_gene27971, Tp57577_TGAC_v2_gene14159, Tp57577_TGAC_v2_gene9264, Tp57577_TGAC_v2_gene35656, Tp57577_TGAC_v2_gene15484, Tp57577_TGAC_v2_gene23758, Tp57577_TGAC_v2_gene24858, Tp57577_TGAC_v2_gene33370, Tp57577_TGAC_v2_gene29748, Tp57577_TGAC_v2_gene26708, Tp57577_TGAC_v2_gene18022, Tp57577_TGAC_v2_gene6163, Tp57577_TGAC_v2_gene37192, Tp57577_TGAC_v2_gene16673, Tp57577_TGAC_v2_gene29335, Tp57577_TGAC_v2_gene22340, Tp57577_TGAC_v2_gene37865, Tp57577_TGAC_v2_gene18862, Tp57577_TGAC_v2_gene1418, Tp57577_TGAC_v2_gene18562, Tp57577_TGAC_v2_gene9842,
Tp57577_TGAC_v2_gene3286, Tp57577_TGAC_v2_gene1576

Targets with a motif in a conserved element (280):
Tp57577_TGAC_v2_gene10217, Tp57577_TGAC_v2_gene10446, Tp57577_TGAC_v2_gene10490, Tp57577_TGAC_v2_gene10656, Tp57577_TGAC_v2_gene10708, Tp57577_TGAC_v2_gene11248, Tp57577_TGAC_v2_gene11249, Tp57577_TGAC_v2_gene11257, Tp57577_TGAC_v2_gene11493, Tp57577_TGAC_v2_gene11600, Tp57577_TGAC_v2_gene11838, Tp57577_TGAC_v2_gene11942, Tp57577_TGAC_v2_gene12051, Tp57577_TGAC_v2_gene12172, Tp57577_TGAC_v2_gene12403, Tp57577_TGAC_v2_gene12786, Tp57577_TGAC_v2_gene12932, Tp57577_TGAC_v2_gene12965, Tp57577_TGAC_v2_gene13312, Tp57577_TGAC_v2_gene13394, Tp57577_TGAC_v2_gene13406, Tp57577_TGAC_v2_gene13449, Tp57577_TGAC_v2_gene13698, Tp57577_TGAC_v2_gene13738, Tp57577_TGAC_v2_gene13862,
Tp57577_TGAC_v2_gene13863, Tp57577_TGAC_v2_gene13891, Tp57577_TGAC_v2_gene14026, Tp57577_TGAC_v2_gene1446, Tp57577_TGAC_v2_gene14501, Tp57577_TGAC_v2_gene14749, Tp57577_TGAC_v2_gene14875, Tp57577_TGAC_v2_gene14968, Tp57577_TGAC_v2_gene1523, Tp57577_TGAC_v2_gene15274, Tp57577_TGAC_v2_gene15529, Tp57577_TGAC_v2_gene15619, Tp57577_TGAC_v2_gene15812, Tp57577_TGAC_v2_gene15928, Tp57577_TGAC_v2_gene16137, Tp57577_TGAC_v2_gene16259, Tp57577_TGAC_v2_gene16261, Tp57577_TGAC_v2_gene16357, Tp57577_TGAC_v2_gene16630, Tp57577_TGAC_v2_gene16717, Tp57577_TGAC_v2_gene16879, Tp57577_TGAC_v2_gene16895, Tp57577_TGAC_v2_gene16927, Tp57577_TGAC_v2_gene16932, Tp57577_TGAC_v2_gene17210,
Tp57577_TGAC_v2_gene17259, Tp57577_TGAC_v2_gene17287, Tp57577_TGAC_v2_gene17429, Tp57577_TGAC_v2_gene1778, Tp57577_TGAC_v2_gene1779, Tp57577_TGAC_v2_gene17809, Tp57577_TGAC_v2_gene1788, Tp57577_TGAC_v2_gene17904, Tp57577_TGAC_v2_gene17905, Tp57577_TGAC_v2_gene18113, Tp57577_TGAC_v2_gene18132, Tp57577_TGAC_v2_gene18217, Tp57577_TGAC_v2_gene18560, Tp57577_TGAC_v2_gene1857, Tp57577_TGAC_v2_gene18590, Tp57577_TGAC_v2_gene18615, Tp57577_TGAC_v2_gene18719, Tp57577_TGAC_v2_gene18731, Tp57577_TGAC_v2_gene18754, Tp57577_TGAC_v2_gene18814, Tp57577_TGAC_v2_gene19280, Tp57577_TGAC_v2_gene19570, Tp57577_TGAC_v2_gene19698, Tp57577_TGAC_v2_gene19720, Tp57577_TGAC_v2_gene19810,
Tp57577_TGAC_v2_gene19999, Tp57577_TGAC_v2_gene20040, Tp57577_TGAC_v2_gene20170, Tp57577_TGAC_v2_gene2026, Tp57577_TGAC_v2_gene2067, Tp57577_TGAC_v2_gene20986, Tp57577_TGAC_v2_gene21001, Tp57577_TGAC_v2_gene21005, Tp57577_TGAC_v2_gene21163, Tp57577_TGAC_v2_gene21357, Tp57577_TGAC_v2_gene21362, Tp57577_TGAC_v2_gene21457, Tp57577_TGAC_v2_gene21579, Tp57577_TGAC_v2_gene21603, Tp57577_TGAC_v2_gene22304, Tp57577_TGAC_v2_gene2265, Tp57577_TGAC_v2_gene22664, Tp57577_TGAC_v2_gene22743, Tp57577_TGAC_v2_gene23002, Tp57577_TGAC_v2_gene23282, Tp57577_TGAC_v2_gene23320, Tp57577_TGAC_v2_gene23404, Tp57577_TGAC_v2_gene23555, Tp57577_TGAC_v2_gene23684, Tp57577_TGAC_v2_gene23871,
Tp57577_TGAC_v2_gene24003, Tp57577_TGAC_v2_gene24098, Tp57577_TGAC_v2_gene24109, Tp57577_TGAC_v2_gene24113, Tp57577_TGAC_v2_gene24161, Tp57577_TGAC_v2_gene24174, Tp57577_TGAC_v2_gene24361, Tp57577_TGAC_v2_gene24380, Tp57577_TGAC_v2_gene2445, Tp57577_TGAC_v2_gene24486, Tp57577_TGAC_v2_gene24539, Tp57577_TGAC_v2_gene25015, Tp57577_TGAC_v2_gene25035, Tp57577_TGAC_v2_gene25069, Tp57577_TGAC_v2_gene25089, Tp57577_TGAC_v2_gene25404, Tp57577_TGAC_v2_gene25444, Tp57577_TGAC_v2_gene25518, Tp57577_TGAC_v2_gene25869, Tp57577_TGAC_v2_gene26140, Tp57577_TGAC_v2_gene26144, Tp57577_TGAC_v2_gene26161, Tp57577_TGAC_v2_gene26276, Tp57577_TGAC_v2_gene2629, Tp57577_TGAC_v2_gene26295,
Tp57577_TGAC_v2_gene2638, Tp57577_TGAC_v2_gene26413, Tp57577_TGAC_v2_gene2654, Tp57577_TGAC_v2_gene26568, Tp57577_TGAC_v2_gene26639, Tp57577_TGAC_v2_gene26645, Tp57577_TGAC_v2_gene26678, Tp57577_TGAC_v2_gene26953, Tp57577_TGAC_v2_gene27325, Tp57577_TGAC_v2_gene27331, Tp57577_TGAC_v2_gene27335, Tp57577_TGAC_v2_gene27754, Tp57577_TGAC_v2_gene28118, Tp57577_TGAC_v2_gene28155, Tp57577_TGAC_v2_gene28249, Tp57577_TGAC_v2_gene28276, Tp57577_TGAC_v2_gene28279, Tp57577_TGAC_v2_gene2842, Tp57577_TGAC_v2_gene28835, Tp57577_TGAC_v2_gene29065, Tp57577_TGAC_v2_gene29259, Tp57577_TGAC_v2_gene29541, Tp57577_TGAC_v2_gene2960, Tp57577_TGAC_v2_gene29648, Tp57577_TGAC_v2_gene29706,
Tp57577_TGAC_v2_gene30002, Tp57577_TGAC_v2_gene30144, Tp57577_TGAC_v2_gene30290, Tp57577_TGAC_v2_gene3042, Tp57577_TGAC_v2_gene30480, Tp57577_TGAC_v2_gene3053, Tp57577_TGAC_v2_gene30543, Tp57577_TGAC_v2_gene3057, Tp57577_TGAC_v2_gene30584, Tp57577_TGAC_v2_gene30859, Tp57577_TGAC_v2_gene30943, Tp57577_TGAC_v2_gene3122, Tp57577_TGAC_v2_gene31296, Tp57577_TGAC_v2_gene31474, Tp57577_TGAC_v2_gene31594, Tp57577_TGAC_v2_gene3190, Tp57577_TGAC_v2_gene31969, Tp57577_TGAC_v2_gene32099, Tp57577_TGAC_v2_gene32110, Tp57577_TGAC_v2_gene32180, Tp57577_TGAC_v2_gene32210, Tp57577_TGAC_v2_gene32212, Tp57577_TGAC_v2_gene32269, Tp57577_TGAC_v2_gene32625, Tp57577_TGAC_v2_gene32672,
Tp57577_TGAC_v2_gene32694, Tp57577_TGAC_v2_gene32848, Tp57577_TGAC_v2_gene32942, Tp57577_TGAC_v2_gene32979, Tp57577_TGAC_v2_gene33224, Tp57577_TGAC_v2_gene33315, Tp57577_TGAC_v2_gene33341, Tp57577_TGAC_v2_gene33386, Tp57577_TGAC_v2_gene33615, Tp57577_TGAC_v2_gene33671, Tp57577_TGAC_v2_gene3373, Tp57577_TGAC_v2_gene33741, Tp57577_TGAC_v2_gene33870, Tp57577_TGAC_v2_gene33911, Tp57577_TGAC_v2_gene34072, Tp57577_TGAC_v2_gene34088, Tp57577_TGAC_v2_gene34145, Tp57577_TGAC_v2_gene34153, Tp57577_TGAC_v2_gene35035, Tp57577_TGAC_v2_gene35046, Tp57577_TGAC_v2_gene35269, Tp57577_TGAC_v2_gene35381, Tp57577_TGAC_v2_gene35780, Tp57577_TGAC_v2_gene36037, Tp57577_TGAC_v2_gene36279,
Tp57577_TGAC_v2_gene37017, Tp57577_TGAC_v2_gene37166, Tp57577_TGAC_v2_gene37173, Tp57577_TGAC_v2_gene37230, Tp57577_TGAC_v2_gene37241, Tp57577_TGAC_v2_gene37415, Tp57577_TGAC_v2_gene37432, Tp57577_TGAC_v2_gene37496, Tp57577_TGAC_v2_gene37503, Tp57577_TGAC_v2_gene37617, Tp57577_TGAC_v2_gene3765, Tp57577_TGAC_v2_gene37745, Tp57577_TGAC_v2_gene37759, Tp57577_TGAC_v2_gene37883, Tp57577_TGAC_v2_gene37939, Tp57577_TGAC_v2_gene38023, Tp57577_TGAC_v2_gene3825, Tp57577_TGAC_v2_gene38262, Tp57577_TGAC_v2_gene38493, Tp57577_TGAC_v2_gene38544, Tp57577_TGAC_v2_gene38641, Tp57577_TGAC_v2_gene38729, Tp57577_TGAC_v2_gene38895, Tp57577_TGAC_v2_gene39188, Tp57577_TGAC_v2_gene39567,
Tp57577_TGAC_v2_gene39572, Tp57577_TGAC_v2_gene40297, Tp57577_TGAC_v2_gene4031, Tp57577_TGAC_v2_gene4758, Tp57577_TGAC_v2_gene4786, Tp57577_TGAC_v2_gene4797, Tp57577_TGAC_v2_gene4820, Tp57577_TGAC_v2_gene4904, Tp57577_TGAC_v2_gene5075, Tp57577_TGAC_v2_gene5270, Tp57577_TGAC_v2_gene5477, Tp57577_TGAC_v2_gene5532, Tp57577_TGAC_v2_gene5760, Tp57577_TGAC_v2_gene5871, Tp57577_TGAC_v2_gene5874, Tp57577_TGAC_v2_gene5900, Tp57577_TGAC_v2_gene5992, Tp57577_TGAC_v2_gene6051, Tp57577_TGAC_v2_gene6109, Tp57577_TGAC_v2_gene6290, Tp57577_TGAC_v2_gene6364, Tp57577_TGAC_v2_gene6476, Tp57577_TGAC_v2_gene6532, Tp57577_TGAC_v2_gene6582, Tp57577_TGAC_v2_gene6603,
Tp57577_TGAC_v2_gene6610, Tp57577_TGAC_v2_gene6747, Tp57577_TGAC_v2_gene6815, Tp57577_TGAC_v2_gene6869, Tp57577_TGAC_v2_gene6909, Tp57577_TGAC_v2_gene6913, Tp57577_TGAC_v2_gene6917, Tp57577_TGAC_v2_gene6923, Tp57577_TGAC_v2_gene7495, Tp57577_TGAC_v2_gene7542, Tp57577_TGAC_v2_gene7642, Tp57577_TGAC_v2_gene765, Tp57577_TGAC_v2_gene7746, Tp57577_TGAC_v2_gene790, Tp57577_TGAC_v2_gene792, Tp57577_TGAC_v2_gene8038, Tp57577_TGAC_v2_gene8092, Tp57577_TGAC_v2_gene8322, Tp57577_TGAC_v2_gene8391, Tp57577_TGAC_v2_gene8404, Tp57577_TGAC_v2_gene8473, Tp57577_TGAC_v2_gene8592, Tp57577_TGAC_v2_gene8732, Tp57577_TGAC_v2_gene8760, Tp57577_TGAC_v2_gene8763,
Tp57577_TGAC_v2_gene9116, Tp57577_TGAC_v2_gene9348, Tp57577_TGAC_v2_gene9453, Tp57577_TGAC_v2_gene9721, Tp57577_TGAC_v2_gene9778
